Organism: Ustilago bromivora. Proteins placed by automatic annotation (unreviewed entries).

Other members. Genes: UBRO2_04278 (A0A1K0HCM6)

Pathway: urea degradation (nitrogen metabolism) in Ustilago bromivora.
